Organism: Bacteroides intestinalis. Proteins placed by automatic annotation (unreviewed entries).

Member: preQ1 synthase (EC 1.7.1.13). Genes: queF (EAJ06_05260, A0A3E4KVX2)
  7-aminomethyl-7-carbaguanine + 2 NADP(+) = 7-cyano-7-carbaguanine + 2 NADPH + 3 H(+) [RHEA:13409]
Member: tRNA-guanosine(34) preQ1 transglycosylase (EC 2.4.2.29). Genes: tgt (EAJ06_18635, A0A3E4L1D6)
  7-aminomethyl-7-carbaguanine + guanosine(34) in tRNA = 7-aminomethyl-7-carbaguanosine(34) in tRNA + guanine [RHEA:24104]
Member: S-adenosylmethionine:tRNA ribosyltransferase-isomerase (EC 2.4.99.17). Genes: queA (EAJ06_22880, A0A3E4L303)
  7-aminomethyl-7-carbaguanosine(34) in tRNA + S-adenosyl-L-methionine = epoxyqueuosine(34) in tRNA + adenine + L-methionine + 2 H(+) [RHEA:32155]
Member: epoxyqueuosine reductase (EC 1.17.99.6). Genes: queH (EAJ06_10030, A0A4Q5HFA5)
  epoxyqueuosine(34) in tRNA + AH2 = queuosine(34) in tRNA + A + H2O [RHEA:32159]

Pathway: tRNA-queuosine biosynthesis (trna modification) in Bacteroides intestinalis.
